NAD biosynthesis in Thermodesulfatator indicus DSM 15286

Genome GCF_000217795.1 (Thermodesulfobacteriota); 8 of 9 orthologous groups present.

- NadB, Aspartate oxidase (COG0029; EC 1.4.3.16): THEIN_RS01010 (WP_013906833.1, 542 aa)
- NadA, Quinolinate synthase (COG0379; EC 2.5.1.72): THEIN_RS03980 (WP_013907413.1, 309 aa)
- NadC, Nicotinate-nucleotide pyrophosphorylase (COG0157; EC 2.4.2.19): THEIN_RS02445 (WP_013907115.1, 282 aa), THEIN_RS09185 (WP_013908399.1, 288 aa)
- PncB, Nicotinate phosphoribosyltransferase (COG1488; EC 6.3.4.21): THEIN_RS05670 (WP_013907728.1, 452 aa)
- NadD, Nicotinate mononucleotide adenylyltransferase (COG1057; EC 2.7.7.18): THEIN_RS08640 (WP_013908294.1, 211 aa)
- NadE, NAD+ synthase (COG0171; EC 6.3.1.5): THEIN_RS04230 (WP_013907456.1, 546 aa)
- NadR, Nicotinamide mononucleotide adenylyltransferase (COG1056; EC 2.7.7.1): THEIN_RS10295 (WP_013908605.1, 186 aa)
- PncC, Nicotinamide mononucleotide deamidase (COG1546; EC 3.5.1.42): THEIN_RS05035 (WP_013907603.1, 424 aa)
Not found in this genome: NadR3 (COG3172)
